L-proline biosynthesis in Marinobacter fuscus

Class: Amino-acid biosynthesis. Proteins placed by automatic annotation (unreviewed entries).

Sub-pathway: L-glutamate 5-semialdehyde from L-glutamate
Step 1 of 2: glutamate 5-kinase (EC 2.7.2.11). Genes: proB (C7H09_12890, A0A2T1K6S7)
  L-glutamate + ATP = L-glutamyl 5-phosphate + ADP [RHEA:14877]
Step 2 of 2: glutamate-5-semialdehyde dehydrogenase (EC 1.2.1.41). Genes: proA (C7H09_06205, A0A2T1KK72)
  L-glutamate 5-semialdehyde + phosphate + NADP(+) = L-glutamyl 5-phosphate + NADPH + H(+) [RHEA:19541]

Sub-pathway: L-proline from L-glutamate 5-semialdehyde
Step 1 of 1: pyrroline-5-carboxylate reductase (EC 1.5.1.2). Genes: proC (C7H09_03725, A0A2T1KQB4)
  L-proline + NAD(+) = (S)-1-pyrroline-5-carboxylate + NADH + 2 H(+) [RHEA:14105]
  L-proline + NADP(+) = (S)-1-pyrroline-5-carboxylate + NADPH + 2 H(+) [RHEA:14109]
